Pathway: Folate transport and metabolism - Euhalothece natronophila
KEGG pathway enn04981
Organism: Euhalothece natronophila (Prokaryotes > Bacteria > Cyanobacteriota > Euhalothece)
Genes are placed on KEGG's reference pathway by orthology. The organism may not use every step.
Only part of this genome's gene assignments is listed here.
Class: Organismal Systems > Digestive system

## Genes
metH (FRE64_08160): methionine synthase [K00548; EC 2.1.1.13]
FRE64_10515: serine hydroxymethyltransferase [K00600; EC 2.1.2.1]
FRE64_11460: 5-formyltetrahydrofolate cyclo-ligase [K01934; EC 6.3.3.2]
